# Fluorobenzoate degradation - Paludisphaera borealis
KEGG pathway pbor00364
Organism: Paludisphaera borealis (Prokaryotes > Bacteria > Planctomycetota > Paludisphaera)
Genes are placed on KEGG's reference pathway by orthology. The organism may not use every step.
Class: Metabolism > Xenobiotics biodegradation and metabolism

[Reactions]
- 5-Fluoromuconolactone => 2-Maleylacetate. 5-Fluoromuconolactone + H2O <=> 2-Maleylacetate + Hydrofluoric acid (R08120, EC 3.1.1.45). Catalysed by carboxymethylenebutenolidase: clcD (BSF38_02461).
- 4-Fluoromuconolactone => 2-Maleylacetate. 4-Fluoromuconolactone + H2O <=> 2-Maleylacetate + Hydrofluoric acid (R08121, EC 3.1.1.45). Catalysed by carboxymethylenebutenolidase: clcD.
